Regulon: orange1.1g046549m.g targets (part 1 of 3)
Species: Citrus sinensis
Database: PlantRegMap
Method: promoter scan with the factor's binding motif, no further support

Genes with the motif in their promoter (4344):
orange1.1g000024m.g, orange1.1g000041m.g, orange1.1g000067m.g, orange1.1g000099m.g, orange1.1g000103m.g, orange1.1g000114m.g, orange1.1g000115m.g, orange1.1g000120m.g, orange1.1g000138m.g, orange1.1g000161m.g, orange1.1g000165m.g, orange1.1g000173m.g, orange1.1g000174m.g, orange1.1g000187m.g, orange1.1g000210m.g, orange1.1g000224m.g, orange1.1g000228m.g, orange1.1g000230m.g, orange1.1g000251m.g, orange1.1g000279m.g, orange1.1g000286m.g, orange1.1g000291m.g, orange1.1g000298m.g, orange1.1g000304m.g, orange1.1g000310m.g,
orange1.1g000343m.g, orange1.1g000350m.g, orange1.1g000351m.g, orange1.1g000379m.g, orange1.1g000426m.g, orange1.1g000430m.g, orange1.1g000459m.g, orange1.1g000461m.g, orange1.1g000467m.g, orange1.1g000471m.g, orange1.1g000480m.g, orange1.1g000487m.g, orange1.1g000507m.g, orange1.1g000516m.g, orange1.1g000533m.g, orange1.1g000537m.g, orange1.1g000538m.g, orange1.1g000562m.g, orange1.1g000572m.g, orange1.1g000582m.g, orange1.1g000589m.g, orange1.1g000594m.g, orange1.1g000602m.g, orange1.1g000635m.g, orange1.1g000643m.g,
orange1.1g000651m.g, orange1.1g000669m.g, orange1.1g000675m.g, orange1.1g000686m.g, orange1.1g000687m.g, orange1.1g000731m.g, orange1.1g000754m.g, orange1.1g000772m.g, orange1.1g000780m.g, orange1.1g000789m.g, orange1.1g000803m.g, orange1.1g000818m.g, orange1.1g000824m.g, orange1.1g000827m.g, orange1.1g000828m.g, orange1.1g000833m.g, orange1.1g000848m.g, orange1.1g000856m.g, orange1.1g000858m.g, orange1.1g000870m.g, orange1.1g000878m.g, orange1.1g000884m.g, orange1.1g000889m.g, orange1.1g000909m.g, orange1.1g000912m.g,
orange1.1g000918m.g, orange1.1g000928m.g, orange1.1g000933m.g, orange1.1g000943m.g, orange1.1g000944m.g, orange1.1g000969m.g, orange1.1g000986m.g, orange1.1g000989m.g, orange1.1g001010m.g, orange1.1g001017m.g, orange1.1g001044m.g, orange1.1g001050m.g, orange1.1g001067m.g, orange1.1g001088m.g, orange1.1g001111m.g, orange1.1g001135m.g, orange1.1g001159m.g, orange1.1g001171m.g, orange1.1g001174m.g, orange1.1g001178m.g, orange1.1g001207m.g, orange1.1g001229m.g, orange1.1g001236m.g, orange1.1g001239m.g, orange1.1g001256m.g,
orange1.1g001264m.g, orange1.1g001274m.g, orange1.1g001276m.g, orange1.1g001285m.g, orange1.1g001297m.g, orange1.1g001310m.g, orange1.1g001317m.g, orange1.1g001322m.g, orange1.1g001323m.g, orange1.1g001332m.g, orange1.1g001348m.g, orange1.1g001359m.g, orange1.1g001361m.g, orange1.1g001365m.g, orange1.1g001366m.g, orange1.1g001373m.g, orange1.1g001374m.g, orange1.1g001375m.g, orange1.1g001390m.g, orange1.1g001397m.g, orange1.1g001409m.g, orange1.1g001425m.g, orange1.1g001429m.g, orange1.1g001432m.g, orange1.1g001450m.g,
orange1.1g001457m.g, orange1.1g001461m.g, orange1.1g001481m.g, orange1.1g001482m.g, orange1.1g001503m.g, orange1.1g001506m.g, orange1.1g001536m.g, orange1.1g001565m.g, orange1.1g001566m.g, orange1.1g001570m.g, orange1.1g001595m.g, orange1.1g001602m.g, orange1.1g001613m.g, orange1.1g001620m.g, orange1.1g001640m.g, orange1.1g001641m.g, orange1.1g001656m.g, orange1.1g001663m.g, orange1.1g001665m.g, orange1.1g001666m.g, orange1.1g001683m.g, orange1.1g001684m.g, orange1.1g001687m.g, orange1.1g001696m.g, orange1.1g001697m.g,
orange1.1g001704m.g, orange1.1g001727m.g, orange1.1g001737m.g, orange1.1g001741m.g, orange1.1g001748m.g, orange1.1g001759m.g, orange1.1g001765m.g, orange1.1g001785m.g, orange1.1g001788m.g, orange1.1g001794m.g, orange1.1g001795m.g, orange1.1g001796m.g, orange1.1g001813m.g, orange1.1g001822m.g, orange1.1g001826m.g, orange1.1g001829m.g, orange1.1g001835m.g, orange1.1g001838m.g, orange1.1g001844m.g, orange1.1g001845m.g, orange1.1g001846m.g, orange1.1g001852m.g, orange1.1g001858m.g, orange1.1g001867m.g, orange1.1g001872m.g,
orange1.1g001882m.g, orange1.1g001884m.g, orange1.1g001895m.g, orange1.1g001896m.g, orange1.1g001921m.g, orange1.1g001922m.g, orange1.1g001952m.g, orange1.1g001954m.g, orange1.1g001962m.g, orange1.1g001966m.g, orange1.1g001968m.g, orange1.1g001984m.g, orange1.1g001988m.g, orange1.1g001999m.g, orange1.1g002006m.g, orange1.1g002015m.g, orange1.1g002018m.g, orange1.1g002024m.g, orange1.1g002027m.g, orange1.1g002030m.g, orange1.1g002032m.g, orange1.1g002043m.g, orange1.1g002054m.g, orange1.1g002062m.g, orange1.1g002071m.g,
orange1.1g002089m.g, orange1.1g002100m.g, orange1.1g002103m.g, orange1.1g002109m.g, orange1.1g002121m.g, orange1.1g002125m.g, orange1.1g002131m.g, orange1.1g002141m.g, orange1.1g002144m.g, orange1.1g002150m.g, orange1.1g002158m.g, orange1.1g002167m.g, orange1.1g002176m.g, orange1.1g002177m.g, orange1.1g002197m.g, orange1.1g002201m.g, orange1.1g002204m.g, orange1.1g002218m.g, orange1.1g002223m.g, orange1.1g002232m.g, orange1.1g002235m.g, orange1.1g002236m.g, orange1.1g002238m.g, orange1.1g002249m.g, orange1.1g002255m.g,
orange1.1g002262m.g, orange1.1g002273m.g, orange1.1g002285m.g, orange1.1g002290m.g, orange1.1g002333m.g, orange1.1g002335m.g, orange1.1g002343m.g, orange1.1g002363m.g, orange1.1g002378m.g, orange1.1g002380m.g, orange1.1g002385m.g, orange1.1g002390m.g, orange1.1g002407m.g, orange1.1g002414m.g, orange1.1g002429m.g, orange1.1g002431m.g, orange1.1g002433m.g, orange1.1g002446m.g, orange1.1g002460m.g, orange1.1g002462m.g, orange1.1g002470m.g, orange1.1g002477m.g, orange1.1g002483m.g, orange1.1g002489m.g, orange1.1g002512m.g,
orange1.1g002548m.g, orange1.1g002549m.g, orange1.1g002559m.g, orange1.1g002562m.g, orange1.1g002585m.g, orange1.1g002609m.g, orange1.1g002615m.g, orange1.1g002621m.g, orange1.1g002624m.g, orange1.1g002636m.g, orange1.1g002640m.g, orange1.1g002642m.g, orange1.1g002663m.g, orange1.1g002672m.g, orange1.1g002673m.g, orange1.1g002677m.g, orange1.1g002681m.g, orange1.1g002691m.g, orange1.1g002703m.g, orange1.1g002704m.g, orange1.1g002709m.g, orange1.1g002711m.g, orange1.1g002716m.g, orange1.1g002721m.g, orange1.1g002766m.g,
orange1.1g002775m.g, orange1.1g002823m.g, orange1.1g002842m.g, orange1.1g002867m.g, orange1.1g002868m.g, orange1.1g002871m.g, orange1.1g002872m.g, orange1.1g002882m.g, orange1.1g002884m.g, orange1.1g002915m.g, orange1.1g002918m.g, orange1.1g002926m.g, orange1.1g002929m.g, orange1.1g002931m.g, orange1.1g002964m.g, orange1.1g003003m.g, orange1.1g003009m.g, orange1.1g003023m.g, orange1.1g003041m.g, orange1.1g003042m.g, orange1.1g003045m.g, orange1.1g003057m.g, orange1.1g003071m.g, orange1.1g003082m.g, orange1.1g003088m.g,
orange1.1g003094m.g, orange1.1g003114m.g, orange1.1g003119m.g, orange1.1g003143m.g, orange1.1g003153m.g, orange1.1g003203m.g, orange1.1g003206m.g, orange1.1g003241m.g, orange1.1g003246m.g, orange1.1g003250m.g, orange1.1g003254m.g, orange1.1g003274m.g, orange1.1g003291m.g, orange1.1g003296m.g, orange1.1g003300m.g, orange1.1g003309m.g, orange1.1g003313m.g, orange1.1g003365m.g, orange1.1g003403m.g, orange1.1g003417m.g, orange1.1g003465m.g, orange1.1g003469m.g, orange1.1g003478m.g, orange1.1g003500m.g, orange1.1g003501m.g,
orange1.1g003511m.g, orange1.1g003518m.g, orange1.1g003530m.g, orange1.1g003542m.g, orange1.1g003544m.g, orange1.1g003567m.g, orange1.1g003568m.g, orange1.1g003576m.g, orange1.1g003580m.g, orange1.1g003581m.g, orange1.1g003582m.g, orange1.1g003620m.g, orange1.1g003623m.g, orange1.1g003637m.g, orange1.1g003648m.g, orange1.1g003654m.g, orange1.1g003704m.g, orange1.1g003710m.g, orange1.1g003719m.g, orange1.1g003721m.g, orange1.1g003738m.g, orange1.1g003745m.g, orange1.1g003766m.g, orange1.1g003769m.g, orange1.1g003778m.g,
orange1.1g003787m.g, orange1.1g003790m.g, orange1.1g003794m.g, orange1.1g003798m.g, orange1.1g003809m.g, orange1.1g003812m.g, orange1.1g003825m.g, orange1.1g003836m.g, orange1.1g003863m.g, orange1.1g003871m.g, orange1.1g003872m.g, orange1.1g003879m.g, orange1.1g003897m.g, orange1.1g003898m.g, orange1.1g003926m.g, orange1.1g003930m.g, orange1.1g003934m.g, orange1.1g003937m.g, orange1.1g003941m.g, orange1.1g003955m.g, orange1.1g003957m.g, orange1.1g003963m.g, orange1.1g003967m.g, orange1.1g003968m.g, orange1.1g003977m.g,
orange1.1g003992m.g, orange1.1g004010m.g, orange1.1g004013m.g, orange1.1g004016m.g, orange1.1g004033m.g, orange1.1g004045m.g, orange1.1g004047m.g, orange1.1g004078m.g, orange1.1g004106m.g, orange1.1g004109m.g, orange1.1g004115m.g, orange1.1g004155m.g, orange1.1g004163m.g, orange1.1g004188m.g, orange1.1g004197m.g, orange1.1g004271m.g, orange1.1g004285m.g, orange1.1g004286m.g, orange1.1g004294m.g, orange1.1g004319m.g, orange1.1g004329m.g, orange1.1g004349m.g, orange1.1g004355m.g, orange1.1g004359m.g, orange1.1g004374m.g,
orange1.1g004410m.g, orange1.1g004424m.g, orange1.1g004453m.g, orange1.1g004470m.g, orange1.1g004483m.g, orange1.1g004508m.g, orange1.1g004518m.g, orange1.1g004540m.g, orange1.1g004547m.g, orange1.1g004562m.g, orange1.1g004564m.g, orange1.1g004628m.g, orange1.1g004645m.g, orange1.1g004663m.g, orange1.1g004665m.g, orange1.1g004666m.g, orange1.1g004724m.g, orange1.1g004725m.g, orange1.1g004736m.g, orange1.1g004755m.g, orange1.1g004760m.g, orange1.1g004762m.g, orange1.1g004772m.g, orange1.1g004780m.g, orange1.1g004784m.g,
orange1.1g004790m.g, orange1.1g004791m.g, orange1.1g004812m.g, orange1.1g004814m.g, orange1.1g004829m.g, orange1.1g004853m.g, orange1.1g004856m.g, orange1.1g004860m.g, orange1.1g004869m.g, orange1.1g004889m.g, orange1.1g004940m.g, orange1.1g004955m.g, orange1.1g004958m.g, orange1.1g004959m.g, orange1.1g004975m.g, orange1.1g004994m.g, orange1.1g005002m.g, orange1.1g005035m.g, orange1.1g005036m.g, orange1.1g005045m.g, orange1.1g005060m.g, orange1.1g005071m.g, orange1.1g005075m.g, orange1.1g005085m.g, orange1.1g005092m.g,
orange1.1g005105m.g, orange1.1g005108m.g, orange1.1g005119m.g, orange1.1g005122m.g, orange1.1g005158m.g, orange1.1g005203m.g, orange1.1g005221m.g, orange1.1g005226m.g, orange1.1g005235m.g, orange1.1g005250m.g, orange1.1g005258m.g, orange1.1g005265m.g, orange1.1g005274m.g, orange1.1g005276m.g, orange1.1g005298m.g, orange1.1g005305m.g, orange1.1g005307m.g, orange1.1g005309m.g, orange1.1g005310m.g, orange1.1g005368m.g, orange1.1g005370m.g, orange1.1g005381m.g, orange1.1g005398m.g, orange1.1g005406m.g, orange1.1g005420m.g,
orange1.1g005422m.g, orange1.1g005441m.g, orange1.1g005455m.g, orange1.1g005491m.g, orange1.1g005512m.g, orange1.1g005522m.g, orange1.1g005532m.g, orange1.1g005548m.g, orange1.1g005579m.g, orange1.1g005582m.g, orange1.1g005620m.g, orange1.1g005652m.g, orange1.1g005654m.g, orange1.1g005655m.g, orange1.1g005662m.g, orange1.1g005678m.g, orange1.1g005693m.g, orange1.1g005713m.g, orange1.1g005719m.g, orange1.1g005730m.g, orange1.1g005734m.g, orange1.1g005737m.g, orange1.1g005739m.g, orange1.1g005749m.g, orange1.1g005756m.g,
orange1.1g005777m.g, orange1.1g005793m.g, orange1.1g005802m.g, orange1.1g005824m.g, orange1.1g005834m.g, orange1.1g005851m.g, orange1.1g005908m.g, orange1.1g005922m.g, orange1.1g005927m.g, orange1.1g005928m.g, orange1.1g005934m.g, orange1.1g005946m.g, orange1.1g005954m.g, orange1.1g005955m.g, orange1.1g005956m.g, orange1.1g005964m.g, orange1.1g005989m.g, orange1.1g005994m.g, orange1.1g006004m.g, orange1.1g006014m.g, orange1.1g006051m.g, orange1.1g006054m.g, orange1.1g006055m.g, orange1.1g006063m.g, orange1.1g006083m.g,
orange1.1g006092m.g, orange1.1g006102m.g, orange1.1g006112m.g, orange1.1g006132m.g, orange1.1g006138m.g, orange1.1g006181m.g, orange1.1g006204m.g, orange1.1g006207m.g, orange1.1g006214m.g, orange1.1g006216m.g, orange1.1g006231m.g, orange1.1g006250m.g, orange1.1g006262m.g, orange1.1g006268m.g, orange1.1g006287m.g, orange1.1g006294m.g, orange1.1g006297m.g, orange1.1g006318m.g, orange1.1g006334m.g, orange1.1g006376m.g, orange1.1g006411m.g, orange1.1g006420m.g, orange1.1g006450m.g, orange1.1g006454m.g, orange1.1g006486m.g,
orange1.1g006499m.g, orange1.1g006505m.g, orange1.1g006508m.g, orange1.1g006522m.g, orange1.1g006538m.g, orange1.1g006550m.g, orange1.1g006585m.g, orange1.1g006591m.g, orange1.1g006592m.g, orange1.1g006640m.g, orange1.1g006642m.g, orange1.1g006655m.g, orange1.1g006663m.g, orange1.1g006664m.g, orange1.1g006672m.g, orange1.1g006675m.g, orange1.1g006678m.g, orange1.1g006680m.g, orange1.1g006689m.g, orange1.1g006692m.g, orange1.1g006721m.g, orange1.1g006724m.g, orange1.1g006740m.g, orange1.1g006749m.g, orange1.1g006751m.g,
orange1.1g006762m.g, orange1.1g006772m.g, orange1.1g006793m.g, orange1.1g006820m.g, orange1.1g006833m.g, orange1.1g006835m.g, orange1.1g006896m.g, orange1.1g006922m.g, orange1.1g006925m.g, orange1.1g006928m.g, orange1.1g006942m.g, orange1.1g006944m.g, orange1.1g006952m.g, orange1.1g006957m.g, orange1.1g006963m.g, orange1.1g006964m.g, orange1.1g006966m.g, orange1.1g006972m.g, orange1.1g006973m.g, orange1.1g006983m.g, orange1.1g006989m.g, orange1.1g006998m.g, orange1.1g007017m.g, orange1.1g007020m.g, orange1.1g007025m.g,
orange1.1g007058m.g, orange1.1g007059m.g, orange1.1g007087m.g, orange1.1g007095m.g, orange1.1g007099m.g, orange1.1g007116m.g, orange1.1g007123m.g, orange1.1g007139m.g, orange1.1g007145m.g, orange1.1g007155m.g, orange1.1g007165m.g, orange1.1g007253m.g, orange1.1g007255m.g, orange1.1g007262m.g, orange1.1g007266m.g, orange1.1g007268m.g, orange1.1g007273m.g, orange1.1g007284m.g, orange1.1g007285m.g, orange1.1g007303m.g, orange1.1g007329m.g, orange1.1g007340m.g, orange1.1g007345m.g, orange1.1g007368m.g, orange1.1g007379m.g,
orange1.1g007385m.g, orange1.1g007393m.g, orange1.1g007398m.g, orange1.1g007400m.g, orange1.1g007403m.g, orange1.1g007420m.g, orange1.1g007426m.g, orange1.1g007429m.g, orange1.1g007433m.g, orange1.1g007451m.g, orange1.1g007458m.g, orange1.1g007464m.g, orange1.1g007469m.g, orange1.1g007498m.g, orange1.1g007527m.g, orange1.1g007528m.g, orange1.1g007532m.g, orange1.1g007546m.g, orange1.1g007561m.g, orange1.1g007579m.g, orange1.1g007582m.g, orange1.1g007604m.g, orange1.1g007622m.g, orange1.1g007635m.g, orange1.1g007639m.g,
orange1.1g007640m.g, orange1.1g007642m.g, orange1.1g007653m.g, orange1.1g007688m.g, orange1.1g007700m.g, orange1.1g007728m.g, orange1.1g007735m.g, orange1.1g007745m.g, orange1.1g007765m.g, orange1.1g007775m.g, orange1.1g007776m.g, orange1.1g007790m.g, orange1.1g007793m.g, orange1.1g007797m.g, orange1.1g007800m.g, orange1.1g007822m.g, orange1.1g007843m.g, orange1.1g007849m.g, orange1.1g007853m.g, orange1.1g007864m.g, orange1.1g007884m.g, orange1.1g007930m.g, orange1.1g007938m.g, orange1.1g007940m.g, orange1.1g007943m.g,
orange1.1g007945m.g, orange1.1g007950m.g, orange1.1g007968m.g, orange1.1g007982m.g, orange1.1g007997m.g, orange1.1g008004m.g, orange1.1g008011m.g, orange1.1g008016m.g, orange1.1g008020m.g, orange1.1g008030m.g, orange1.1g008033m.g, orange1.1g008037m.g, orange1.1g008048m.g, orange1.1g008050m.g, orange1.1g008059m.g, orange1.1g008066m.g, orange1.1g008099m.g, orange1.1g008108m.g, orange1.1g008112m.g, orange1.1g008137m.g, orange1.1g008177m.g, orange1.1g008183m.g, orange1.1g008187m.g, orange1.1g008189m.g, orange1.1g008192m.g,
orange1.1g008214m.g, orange1.1g008216m.g, orange1.1g008223m.g, orange1.1g008230m.g, orange1.1g008238m.g, orange1.1g008261m.g, orange1.1g008264m.g, orange1.1g008267m.g, orange1.1g008286m.g, orange1.1g008290m.g, orange1.1g008291m.g, orange1.1g008305m.g, orange1.1g008307m.g, orange1.1g008310m.g, orange1.1g008311m.g, orange1.1g008312m.g, orange1.1g008336m.g, orange1.1g008340m.g, orange1.1g008353m.g, orange1.1g008373m.g, orange1.1g008389m.g, orange1.1g008391m.g, orange1.1g008398m.g, orange1.1g008401m.g, orange1.1g008428m.g,
orange1.1g008454m.g, orange1.1g008458m.g, orange1.1g008467m.g, orange1.1g008468m.g, orange1.1g008482m.g, orange1.1g008532m.g, orange1.1g008553m.g, orange1.1g008565m.g, orange1.1g008597m.g, orange1.1g008624m.g, orange1.1g008625m.g, orange1.1g008649m.g, orange1.1g008654m.g, orange1.1g008680m.g, orange1.1g008703m.g, orange1.1g008706m.g, orange1.1g008729m.g, orange1.1g008737m.g, orange1.1g008765m.g, orange1.1g008807m.g, orange1.1g008818m.g, orange1.1g008826m.g, orange1.1g008837m.g, orange1.1g008862m.g, orange1.1g008876m.g,
orange1.1g008901m.g, orange1.1g008935m.g, orange1.1g008936m.g, orange1.1g008939m.g, orange1.1g008964m.g, orange1.1g008967m.g, orange1.1g008996m.g, orange1.1g008999m.g, orange1.1g009014m.g, orange1.1g009032m.g, orange1.1g009039m.g, orange1.1g009043m.g, orange1.1g009051m.g, orange1.1g009063m.g, orange1.1g009078m.g, orange1.1g009080m.g, orange1.1g009083m.g, orange1.1g009096m.g, orange1.1g009108m.g, orange1.1g009120m.g, orange1.1g009137m.g, orange1.1g009146m.g, orange1.1g009149m.g, orange1.1g009155m.g, orange1.1g009162m.g,
orange1.1g009181m.g, orange1.1g009186m.g, orange1.1g009189m.g, orange1.1g009191m.g, orange1.1g009192m.g, orange1.1g009215m.g, orange1.1g009224m.g, orange1.1g009229m.g, orange1.1g009237m.g, orange1.1g009239m.g, orange1.1g009246m.g, orange1.1g009253m.g, orange1.1g009257m.g, orange1.1g009266m.g, orange1.1g009283m.g, orange1.1g009304m.g, orange1.1g009313m.g, orange1.1g009320m.g, orange1.1g009323m.g, orange1.1g009340m.g, orange1.1g009344m.g, orange1.1g009349m.g, orange1.1g009353m.g, orange1.1g009360m.g, orange1.1g009363m.g,
orange1.1g009367m.g, orange1.1g009383m.g, orange1.1g009393m.g, orange1.1g009420m.g, orange1.1g009448m.g, orange1.1g009468m.g, orange1.1g009474m.g, orange1.1g009475m.g, orange1.1g009490m.g, orange1.1g009502m.g, orange1.1g009513m.g, orange1.1g009527m.g, orange1.1g009530m.g, orange1.1g009558m.g, orange1.1g009561m.g, orange1.1g009572m.g, orange1.1g009576m.g, orange1.1g009582m.g, orange1.1g009594m.g, orange1.1g009605m.g, orange1.1g009607m.g, orange1.1g009612m.g, orange1.1g009613m.g, orange1.1g009624m.g, orange1.1g009631m.g,
orange1.1g009634m.g, orange1.1g009642m.g, orange1.1g009648m.g, orange1.1g009653m.g, orange1.1g009658m.g, orange1.1g009668m.g, orange1.1g009670m.g, orange1.1g009679m.g, orange1.1g009690m.g, orange1.1g009722m.g, orange1.1g009725m.g, orange1.1g009744m.g, orange1.1g009750m.g, orange1.1g009754m.g, orange1.1g009757m.g, orange1.1g009785m.g, orange1.1g009798m.g, orange1.1g009804m.g, orange1.1g009811m.g, orange1.1g009828m.g, orange1.1g009829m.g, orange1.1g009834m.g, orange1.1g009837m.g, orange1.1g009846m.g, orange1.1g009851m.g,
orange1.1g009867m.g, orange1.1g009875m.g, orange1.1g009913m.g, orange1.1g009918m.g, orange1.1g009933m.g, orange1.1g009943m.g, orange1.1g009951m.g, orange1.1g009985m.g, orange1.1g009987m.g, orange1.1g009995m.g, orange1.1g010012m.g, orange1.1g010019m.g, orange1.1g010053m.g, orange1.1g010095m.g, orange1.1g010120m.g, orange1.1g010129m.g, orange1.1g010138m.g, orange1.1g010142m.g, orange1.1g010148m.g, orange1.1g010160m.g, orange1.1g010171m.g, orange1.1g010192m.g, orange1.1g010203m.g, orange1.1g010206m.g, orange1.1g010208m.g,
orange1.1g010215m.g, orange1.1g010219m.g, orange1.1g010264m.g, orange1.1g010268m.g, orange1.1g010288m.g, orange1.1g010289m.g, orange1.1g010296m.g, orange1.1g010300m.g, orange1.1g010304m.g, orange1.1g010319m.g, orange1.1g010325m.g, orange1.1g010329m.g, orange1.1g010330m.g, orange1.1g010334m.g, orange1.1g010335m.g, orange1.1g010336m.g, orange1.1g010349m.g, orange1.1g010372m.g, orange1.1g010382m.g, orange1.1g010390m.g, orange1.1g010398m.g, orange1.1g010432m.g, orange1.1g010433m.g, orange1.1g010441m.g, orange1.1g010443m.g,
orange1.1g010447m.g, orange1.1g010450m.g, orange1.1g010470m.g, orange1.1g010473m.g, orange1.1g010478m.g, orange1.1g010521m.g, orange1.1g010551m.g, orange1.1g010569m.g, orange1.1g010579m.g, orange1.1g010590m.g, orange1.1g010625m.g, orange1.1g010627m.g, orange1.1g010639m.g, orange1.1g010652m.g, orange1.1g010653m.g, orange1.1g010661m.g, orange1.1g010664m.g, orange1.1g010670m.g, orange1.1g010683m.g, orange1.1g010694m.g, orange1.1g010753m.g, orange1.1g010763m.g, orange1.1g010785m.g, orange1.1g010808m.g, orange1.1g010830m.g,
orange1.1g010842m.g, orange1.1g010883m.g, orange1.1g010885m.g, orange1.1g010888m.g, orange1.1g010895m.g, orange1.1g010899m.g, orange1.1g010903m.g, orange1.1g010928m.g, orange1.1g010931m.g, orange1.1g010932m.g, orange1.1g010937m.g, orange1.1g010941m.g, orange1.1g010944m.g, orange1.1g010968m.g, orange1.1g010995m.g, orange1.1g010997m.g, orange1.1g011007m.g, orange1.1g011021m.g, orange1.1g011041m.g, orange1.1g011042m.g, orange1.1g011045m.g, orange1.1g011075m.g, orange1.1g011105m.g, orange1.1g011120m.g, orange1.1g011125m.g,
orange1.1g011131m.g, orange1.1g011145m.g, orange1.1g011146m.g, orange1.1g011152m.g, orange1.1g011176m.g, orange1.1g011182m.g, orange1.1g011204m.g, orange1.1g011218m.g, orange1.1g011238m.g, orange1.1g011254m.g, orange1.1g011274m.g, orange1.1g011288m.g, orange1.1g011308m.g, orange1.1g011329m.g, orange1.1g011331m.g, orange1.1g011333m.g, orange1.1g011353m.g, orange1.1g011359m.g, orange1.1g011370m.g, orange1.1g011394m.g, orange1.1g011410m.g, orange1.1g011415m.g, orange1.1g011416m.g, orange1.1g011418m.g, orange1.1g011425m.g,
orange1.1g011431m.g, orange1.1g011435m.g, orange1.1g011447m.g, orange1.1g011466m.g, orange1.1g011477m.g, orange1.1g011479m.g, orange1.1g011481m.g, orange1.1g011522m.g, orange1.1g011528m.g, orange1.1g011534m.g, orange1.1g011550m.g, orange1.1g011558m.g, orange1.1g011570m.g, orange1.1g011604m.g, orange1.1g011614m.g, orange1.1g011621m.g, orange1.1g011622m.g, orange1.1g011623m.g, orange1.1g011641m.g, orange1.1g011680m.g, orange1.1g011682m.g, orange1.1g011685m.g, orange1.1g011689m.g, orange1.1g011692m.g, orange1.1g011707m.g,
orange1.1g011727m.g, orange1.1g011738m.g, orange1.1g011745m.g, orange1.1g011749m.g, orange1.1g011760m.g, orange1.1g011774m.g, orange1.1g011776m.g, orange1.1g011790m.g, orange1.1g011797m.g, orange1.1g011805m.g, orange1.1g011818m.g, orange1.1g011819m.g, orange1.1g011828m.g, orange1.1g011835m.g, orange1.1g011841m.g, orange1.1g011851m.g, orange1.1g011853m.g, orange1.1g011860m.g, orange1.1g011866m.g, orange1.1g011874m.g, orange1.1g011885m.g, orange1.1g011896m.g, orange1.1g011922m.g, orange1.1g011938m.g, orange1.1g011952m.g,
orange1.1g011954m.g, orange1.1g011956m.g, orange1.1g011965m.g, orange1.1g011995m.g, orange1.1g012030m.g, orange1.1g012054m.g, orange1.1g012061m.g, orange1.1g012070m.g, orange1.1g012083m.g, orange1.1g012111m.g, orange1.1g012112m.g, orange1.1g012127m.g, orange1.1g012129m.g, orange1.1g012136m.g, orange1.1g012154m.g, orange1.1g012164m.g, orange1.1g012185m.g, orange1.1g012188m.g, orange1.1g012213m.g, orange1.1g012223m.g, orange1.1g012226m.g, orange1.1g012250m.g, orange1.1g012251m.g, orange1.1g012255m.g, orange1.1g012264m.g,
orange1.1g012274m.g, orange1.1g012289m.g, orange1.1g012291m.g, orange1.1g012294m.g, orange1.1g012366m.g, orange1.1g012378m.g, orange1.1g012385m.g, orange1.1g012396m.g, orange1.1g012423m.g, orange1.1g012432m.g, orange1.1g012451m.g, orange1.1g012484m.g, orange1.1g012486m.g, orange1.1g012494m.g, orange1.1g012506m.g, orange1.1g012527m.g, orange1.1g012545m.g, orange1.1g012555m.g, orange1.1g012597m.g, orange1.1g012603m.g, orange1.1g012618m.g, orange1.1g012625m.g, orange1.1g012688m.g, orange1.1g012690m.g, orange1.1g012705m.g,
orange1.1g012725m.g, orange1.1g012744m.g, orange1.1g012745m.g, orange1.1g012747m.g, orange1.1g012755m.g, orange1.1g012765m.g, orange1.1g012788m.g, orange1.1g012793m.g, orange1.1g012810m.g, orange1.1g012821m.g, orange1.1g012827m.g, orange1.1g012836m.g, orange1.1g012853m.g, orange1.1g012860m.g, orange1.1g012904m.g, orange1.1g012912m.g, orange1.1g012917m.g, orange1.1g012924m.g, orange1.1g012942m.g, orange1.1g012947m.g, orange1.1g012960m.g, orange1.1g012973m.g, orange1.1g012975m.g, orange1.1g012989m.g, orange1.1g012993m.g,
orange1.1g012995m.g, orange1.1g013002m.g, orange1.1g013011m.g, orange1.1g013028m.g, orange1.1g013037m.g, orange1.1g013038m.g, orange1.1g013040m.g, orange1.1g013049m.g, orange1.1g013051m.g, orange1.1g013108m.g, orange1.1g013113m.g, orange1.1g013128m.g, orange1.1g013180m.g, orange1.1g013191m.g, orange1.1g013197m.g, orange1.1g013213m.g, orange1.1g013225m.g, orange1.1g013227m.g, orange1.1g013231m.g, orange1.1g013263m.g, orange1.1g013300m.g, orange1.1g013313m.g, orange1.1g013320m.g, orange1.1g013322m.g, orange1.1g013325m.g,
orange1.1g013335m.g, orange1.1g013355m.g, orange1.1g013391m.g, orange1.1g013421m.g, orange1.1g013430m.g, orange1.1g013446m.g, orange1.1g013452m.g, orange1.1g013464m.g, orange1.1g013480m.g, orange1.1g013511m.g, orange1.1g013528m.g, orange1.1g013565m.g, orange1.1g013571m.g, orange1.1g013579m.g, orange1.1g013590m.g, orange1.1g013592m.g, orange1.1g013598m.g, orange1.1g013602m.g, orange1.1g013628m.g, orange1.1g013658m.g, orange1.1g013684m.g, orange1.1g013686m.g, orange1.1g013722m.g, orange1.1g013725m.g, orange1.1g013736m.g,
orange1.1g013738m.g, orange1.1g013743m.g, orange1.1g013766m.g, orange1.1g013767m.g, orange1.1g013798m.g, orange1.1g013839m.g, orange1.1g013860m.g, orange1.1g013897m.g, orange1.1g013900m.g, orange1.1g013902m.g, orange1.1g013948m.g, orange1.1g013966m.g, orange1.1g013997m.g, orange1.1g014046m.g, orange1.1g014066m.g, orange1.1g014092m.g, orange1.1g014100m.g, orange1.1g014103m.g, orange1.1g014121m.g, orange1.1g014130m.g, orange1.1g014147m.g, orange1.1g014151m.g, orange1.1g014161m.g, orange1.1g014180m.g, orange1.1g014184m.g,
orange1.1g014185m.g, orange1.1g014189m.g, orange1.1g014198m.g, orange1.1g014215m.g, orange1.1g014216m.g, orange1.1g014222m.g, orange1.1g014230m.g, orange1.1g014248m.g, orange1.1g014260m.g, orange1.1g014266m.g, orange1.1g014290m.g, orange1.1g014312m.g, orange1.1g014326m.g, orange1.1g014327m.g, orange1.1g014352m.g, orange1.1g014353m.g, orange1.1g014356m.g, orange1.1g014362m.g, orange1.1g014371m.g, orange1.1g014375m.g, orange1.1g014405m.g, orange1.1g014412m.g, orange1.1g014426m.g, orange1.1g014430m.g, orange1.1g014438m.g,
orange1.1g014449m.g, orange1.1g014452m.g, orange1.1g014471m.g, orange1.1g014482m.g, orange1.1g014493m.g, orange1.1g014510m.g, orange1.1g014536m.g, orange1.1g014548m.g, orange1.1g014555m.g, orange1.1g014562m.g, orange1.1g014578m.g, orange1.1g014615m.g, orange1.1g014629m.g, orange1.1g014663m.g, orange1.1g014665m.g, orange1.1g014688m.g, orange1.1g014695m.g, orange1.1g014696m.g, orange1.1g014703m.g, orange1.1g014730m.g, orange1.1g014746m.g, orange1.1g014748m.g, orange1.1g014750m.g, orange1.1g014754m.g, orange1.1g014755m.g,
orange1.1g014775m.g, orange1.1g014792m.g, orange1.1g014794m.g, orange1.1g014795m.g, orange1.1g014803m.g, orange1.1g014823m.g, orange1.1g014839m.g, orange1.1g014841m.g, orange1.1g014858m.g, orange1.1g014861m.g, orange1.1g014862m.g, orange1.1g014869m.g, orange1.1g014872m.g, orange1.1g014878m.g, orange1.1g014888m.g, orange1.1g014897m.g, orange1.1g014898m.g, orange1.1g014920m.g, orange1.1g014928m.g, orange1.1g014932m.g, orange1.1g014936m.g, orange1.1g014937m.g, orange1.1g014942m.g, orange1.1g014947m.g, orange1.1g014979m.g,
orange1.1g014980m.g, orange1.1g014983m.g, orange1.1g014993m.g, orange1.1g015012m.g, orange1.1g015029m.g, orange1.1g015032m.g, orange1.1g015038m.g, orange1.1g015040m.g, orange1.1g015046m.g, orange1.1g015055m.g, orange1.1g015076m.g, orange1.1g015087m.g, orange1.1g015094m.g, orange1.1g015104m.g, orange1.1g015112m.g, orange1.1g015115m.g, orange1.1g015117m.g, orange1.1g015122m.g, orange1.1g015129m.g, orange1.1g015143m.g, orange1.1g015152m.g, orange1.1g015158m.g, orange1.1g015160m.g, orange1.1g015203m.g, orange1.1g015210m.g,
orange1.1g015216m.g, orange1.1g015247m.g, orange1.1g015251m.g, orange1.1g015254m.g, orange1.1g015271m.g, orange1.1g015294m.g, orange1.1g015298m.g, orange1.1g015322m.g, orange1.1g015337m.g, orange1.1g015339m.g, orange1.1g015381m.g, orange1.1g015391m.g, orange1.1g015393m.g, orange1.1g015403m.g, orange1.1g015430m.g, orange1.1g015434m.g, orange1.1g015439m.g, orange1.1g015459m.g, orange1.1g015477m.g, orange1.1g015480m.g, orange1.1g015495m.g, orange1.1g015500m.g, orange1.1g015503m.g, orange1.1g015522m.g, orange1.1g015533m.g,
orange1.1g015540m.g, orange1.1g015543m.g, orange1.1g015547m.g, orange1.1g015555m.g, orange1.1g015557m.g, orange1.1g015559m.g, orange1.1g015560m.g, orange1.1g015567m.g, orange1.1g015591m.g, orange1.1g015623m.g, orange1.1g015627m.g, orange1.1g015632m.g, orange1.1g015648m.g, orange1.1g015682m.g, orange1.1g015713m.g, orange1.1g015728m.g, orange1.1g015735m.g, orange1.1g015739m.g, orange1.1g015743m.g, orange1.1g015768m.g, orange1.1g015780m.g, orange1.1g015797m.g, orange1.1g015816m.g, orange1.1g015822m.g, orange1.1g015853m.g,
orange1.1g015863m.g, orange1.1g015873m.g, orange1.1g015882m.g, orange1.1g015896m.g, orange1.1g015907m.g, orange1.1g015909m.g, orange1.1g015952m.g, orange1.1g015958m.g, orange1.1g015972m.g, orange1.1g015980m.g, orange1.1g015989m.g, orange1.1g016021m.g, orange1.1g016023m.g, orange1.1g016028m.g, orange1.1g016050m.g, orange1.1g016065m.g, orange1.1g016069m.g, orange1.1g016106m.g, orange1.1g016117m.g, orange1.1g016157m.g, orange1.1g016163m.g, orange1.1g016181m.g, orange1.1g016183m.g, orange1.1g016186m.g, orange1.1g016205m.g,
orange1.1g016208m.g, orange1.1g016223m.g, orange1.1g016232m.g, orange1.1g016239m.g, orange1.1g016243m.g, orange1.1g016272m.g, orange1.1g016280m.g, orange1.1g016289m.g, orange1.1g016293m.g, orange1.1g016312m.g, orange1.1g016349m.g, orange1.1g016370m.g, orange1.1g016373m.g, orange1.1g016380m.g, orange1.1g016410m.g, orange1.1g016414m.g, orange1.1g016455m.g, orange1.1g016457m.g, orange1.1g016458m.g, orange1.1g016463m.g, orange1.1g016477m.g, orange1.1g016490m.g, orange1.1g016521m.g, orange1.1g016543m.g, orange1.1g016560m.g,
orange1.1g016578m.g, orange1.1g016580m.g, orange1.1g016594m.g, orange1.1g016596m.g, orange1.1g016597m.g, orange1.1g016638m.g, orange1.1g016642m.g, orange1.1g016655m.g, orange1.1g016666m.g, orange1.1g016687m.g, orange1.1g016692m.g, orange1.1g016704m.g, orange1.1g016743m.g, orange1.1g016751m.g, orange1.1g016752m.g, orange1.1g016757m.g, orange1.1g016790m.g, orange1.1g016803m.g, orange1.1g016811m.g, orange1.1g016832m.g, orange1.1g016839m.g, orange1.1g016864m.g, orange1.1g016870m.g, orange1.1g016893m.g, orange1.1g016912m.g,
orange1.1g016920m.g, orange1.1g016933m.g, orange1.1g016946m.g, orange1.1g016950m.g, orange1.1g016966m.g, orange1.1g016967m.g, orange1.1g016971m.g, orange1.1g016976m.g, orange1.1g017025m.g, orange1.1g017052m.g, orange1.1g017081m.g, orange1.1g017106m.g, orange1.1g017107m.g, orange1.1g017118m.g, orange1.1g017122m.g, orange1.1g017145m.g, orange1.1g017146m.g, orange1.1g017157m.g, orange1.1g017159m.g, orange1.1g017211m.g, orange1.1g017216m.g, orange1.1g017219m.g, orange1.1g017221m.g, orange1.1g017231m.g, orange1.1g017247m.g,
orange1.1g017256m.g, orange1.1g017280m.g, orange1.1g017306m.g, orange1.1g017332m.g, orange1.1g017348m.g, orange1.1g017390m.g, orange1.1g017413m.g, orange1.1g017474m.g, orange1.1g017527m.g, orange1.1g017532m.g, orange1.1g017571m.g, orange1.1g017578m.g, orange1.1g017582m.g, orange1.1g017593m.g, orange1.1g017594m.g, orange1.1g017601m.g, orange1.1g017621m.g, orange1.1g017627m.g, orange1.1g017631m.g, orange1.1g017665m.g, orange1.1g017681m.g, orange1.1g017689m.g, orange1.1g017694m.g, orange1.1g017697m.g, orange1.1g017699m.g
